One subsystem of AGORA2 Brachyspira pilosicoli WesB, a genome-scale metabolic model of Brachyspira pilosicoli WesB, version 2.01: 4 reactions and 8 genes.

1. Oxaloacetate Decarboxylase, EC 1.1.1.38, 1.1.1.40, 4.1.1.-, 4.1.1.3
   H+ + Oxaloacetate → CO2 + Pyruvate  (cytosol)
   Genes: WESB_RS11595 or (WESB_RS11590 or WESB_RS07355)

2. ATP:(R)-Glycerate 3-Phosphotransferase Ec:2.7.1.31
   ATP + D-glycerate → 3-Phospho-D-glycerate + ADP + H+  (cytosol)
   Genes: (WP_014933583.1 or WESB_RS09675 or WESB_RS02090) or WESB_RS07260

3. Isocitrate:NADP+ Oxidoreductase (Decarboxylating) Ec:1.1.1.42
   Isocitrate + NADP+ ⇌ oxalatosuccinate(3-) + H+ + NADPH  (cytosol)
   Genes: WESB_RS08280

4. Oxalosuccinate:NADP+ Oxidoreductase (Decarboxylating) Ec:1.1.1.42
   oxalatosuccinate(3-) + H+ → 2-Oxoglutarate + CO2  (cytosol)
   Genes: WESB_RS08280

Subsystem: Unassigned